Organism: Microbacterium laevaniformans. Proteins placed by automatic annotation (unreviewed entries).

Member: purine-nucleoside phosphorylase (EC 2.4.2.1). Genes: punA (Mlaev_00611, A0A150HGV8)
  a purine 2'-deoxy-D-ribonucleoside + phosphate = a purine nucleobase + 2-deoxy-alpha-D-ribose 1-phosphate [RHEA:36431]

Pathway: purine nucleoside salvage (purine metabolism) in Microbacterium laevaniformans.
